Organism: Clarias magur. Proteins placed by automatic annotation (unreviewed entries).

Sub-pathway: phosphatidylglycerol from CDP-diacylglycerol
Step 1 of 2: CDP-diacylglycerol--glycerol-3-phosphate 1-phosphatidyltransferase (EC 2.7.8.5). Genes: pgs1 (DAT39_003893, A0A8J4X6Q8)
  a CDP-1,2-diacyl-sn-glycerol + sn-glycerol 3-phosphate = a 1,2-diacyl-sn-glycero-3-phospho-(1'-sn-glycero-3'-phosphate) + CMP + H(+) [RHEA:12593]

Pathway: phosphatidylglycerol biosynthesis (phospholipid metabolism) in Clarias magur.
